Nucleocytoplasmic transport - Oxyura jamaicensis (ruddy duck)
KEGG pathway oja03013
Organism: Oxyura jamaicensis (ruddy duck) (Eukaryotes > Animals > Birds > Anseriformes)
Projected from a reference pathway through KEGG orthologs, so not all of it need apply to this organism.
Only part of this genome's gene assignments is listed here.
Class: Genetic Information Processing > Translation

The exchange of molecules between the nucleus and cytoplasm is mediated through nuclear pore complexes (NPCs) embedded in the nuclear envelope. The NPC is composed of highly conserved, distinct structural modules: the inner pore ring, the cytoplasmic and nuclear rings as well as the cytoplasmic filaments and the nuclear basket. Nuclear transport receptors (e.g. importins and exportins) mediate translocation of cargos through the NPC. Cargo proteins harbouring a nuclear export signal (NES) bind to exportins and Ran-GTP to form an export complex in the nucleoplasm. Nuclear export of bulk mRNA is provided by the non-karyopherin transport proteins TAP-p15 in a Ran-GTP-independent manner. Several EJC factors are known to function in mRNA export.

## Genes
- EEF1A1 (118163919): elongation factor 1-alpha [K03231]
- EEF1A2 (118176667): elongation factor 1-alpha [K03231]
- NMD3 (118171601): 60S ribosomal export protein NMD3 [K07562]
- TPR (118171107): nucleoprotein TPR [K09291]
- UBE2I (118174216): ubiquitin-conjugating enzyme E2 I [K10577]
- SUMO1 (118170231): small ubiquitin-related modifier [K12160]
- SUMO2 (118175914): small ubiquitin-related modifier [K12160]
- MAGOH (118170453): protein mago nashi [K12877]
- THOC1 (118161897): THO complex subunit 1 [K12878]
- THOC2 (118165625): THO complex subunit 2 [K12879]
- THOC3 (118173702): THO complex subunit 3 [K12880]
- ALYREF (118158061): THO complex subunit 4 [K12881]
- NCBP1 (118156674): nuclear cap-binding protein subunit 1 [K12882]
- 118166168: nuclear cap-binding protein subunit 2 [K12883]
- NCBP2 (118171427): nuclear cap-binding protein subunit 2 [K12883]
- EIF4A3 (118165050): ATP-dependent RNA helicase [K13025; EC 5.6.2.7]
- SNUPN (118172363): snurportin-1 [K13151]
- SRRM1 (118177616): serine/arginine repetitive matrix protein 1 [K13171]
- THOC5 (118175055): THO complex subunit 5 [K13174]
- THOC7 (118173087): THO complex subunit 7 [K13176]
- SEC13 (118173041): protein transport protein SEC13 [K14004]
- NXT2 (118166055): NTF2-related export protein 1/2 [K14285]
- XPOT (118171101): exportin-T [K14288]
- XPO5 (118164335): exportin-5 [K14289]
- XPO1 (118164719): exportin-1 [K14290]
- PHAX (118156239): phosphorylated adapter RNA export protein [K14291]
- KPNB1 (118178861): importin subunit beta-1 [K14293]
- PYM1 (118158582): partner of Y14 and mago [K14294]
- NUP50 (118156025): nuclear pore complex protein Nup50 [K14295]
- NUP153 (118161132): nuclear pore complex protein Nup153 [K14296]
- SEH1L (118161851): nucleoporin SEH1 [K14299]
- NUP133 (118163499): nuclear pore complex protein Nup133 [K14300]
- NUP107 (118171053): nuclear pore complex protein Nup107 [K14301]
- NUP160 (118167323): nuclear pore complex protein Nup160 [K14303]
- NUP85 (118176030): nuclear pore complex protein Nup85 [K14304]
- NUP62CL (118166625): nuclear pore complex protein Nup62 [K14306]
- NUP58 (118166944): nucleoporin p58/p45 [K14307]
- NUP54 (118166593): nuclear pore complex protein Nup54 [K14308]
- NUP93 (118172479): nuclear pore complex protein Nup93 [K14309]
- NUP205 (118172275): nuclear pore complex protein Nup205 [K14310]
- NUP188 (118175510): nuclear pore complex protein Nup188 [K14311]
- NUP155 (118155902): nuclear pore complex protein Nup155 [K14312]
- NUP210 (118173331): nuclear pore complex protein Nup210 [K14314]
- NDC1 (118170845): nucleoporin NDC1 [K14315]
- POM121 (118176429): nuclear pore complex protein Nup121 [K14316]
- RANGAP1 (118171727): Ran GTPase-activating protein 1 [K14319]
- CASC3 (118178787): protein CASC3 [K14323]
- SAP18 (118167238): histone deacetylase complex subunit SAP18 [K14324]
- RNPS1 (118174230): RNA-binding protein with serine-rich domain 1 [K14325]
- UPF1 (118179223): regulator of nonsense transcripts 1 [K14326; EC 5.6.2.5, 5.6.2.3]
- UPF2 (118166321): regulator of nonsense transcripts 2 [K14327]
- UPF3A (118161715): regulator of nonsense transcripts 3 [K14328]
- UPF3B (118165550): regulator of nonsense transcripts 3 [K14328]
- KPNA5 (118165059): importin subunit alpha-6/7 [K15042]
- KPNA6 (118177596): importin subunit alpha-6/7 [K15042]
- KPNA7 (118174598): importin subunit alpha-1/8 [K15043]
- KPNA2 (118175941): importin subunit alpha-1/8 [K15043]
- CSE1L (118176649): exportin-2 (importin alpha re-exporter) [K18423]
- XPO7 (118177353): exportin-7 [K18460]
- 118177193: ATP-dependent RNA helicase DDX19/DBP5 [K18655; EC 5.6.2.7]
- GLE1 (118175533): nucleoporin GLE1 [K18723]
- TNPO1 (118155829): transportin-1 [K18752]
- IPO7 (118167641): importin-7 [K20223]
- TMEM33 (118165886): transmembrane protein 33 [K20724]
- KPNA3 (118165285): importin subunit alpha-4/3 [K23583]
- KPNA4 (118171357): importin subunit alpha-4/3 [K23583]
- KPNA1 (118159762): importin subunit alpha-5 [K23940]
- AHCTF1 (118163636): protein ELYS [K25129]
- XPO4 (118167110): exportin-4 [K25203]
- XPO6 (118174565): exportin-6 [K25204]
